Ergothioneine biosynthesis in Streptomyces xiamenensis

Class: Amino-acid biosynthesis. Proteins placed by automatic annotation (unreviewed entries).

Member: glutamate--cysteine ligase (EC 6.3.2.2). Genes: egtA (SXIM_40570, A0A0F7CPX9)
  L-cysteine + L-glutamate + ATP = gamma-L-glutamyl-L-cysteine + ADP + phosphate + H(+) [RHEA:13285]
Member: gamma-glutamyl hercynylcysteine S-oxide synthase (EC 1.14.99.50). Genes: egtB (SXIM_40580, A0A0F7FY46)
  gamma-L-glutamyl-L-cysteine + hercynine + O2 = gamma-L-glutamyl-hercynylcysteine S-oxide + H2O [RHEA:42672]
Member: gamma-glutamyl hercynylcysteine S-oxide hydrolase (EC 3.5.1.118). Genes: egtC (SXIM_40590, A0A0F7FXP1)
  gamma-L-glutamyl-hercynylcysteine S-oxide + H2O = S-(hercyn-2-yl)-L-cysteine S-oxide + L-glutamate [RHEA:42684]
